PEPTIDOGLYCANSYN-PWY2 in Candidatus Alloclostridium intestinigallinarum
Subsystem of Alloclostridium_intestinigallinarum_corn_gapFilled_adapted (ParkinsonLab/Chicken_microbiome), a genome-scale metabolic model of Candidatus Alloclostridium intestinigallinarum. It holds 6 reactions and 5 genes.

1. Phosphoenolpyruvate:UDP-N-acetyl-D-glucosamine 1-carboxyvinyl-transferase (rxn00461_c0), EC 2.5.1.7
   UDP-N-acetylglucosamine + Phosphoenolpyruvate => Phosphate + UDP-N-acetylglucosamine enolpyruvate  (cytosol)
   Genes: k141_276_1992_742
   KEGG R00660; MetaNetX MNXR105032

2. UDP-N-acetylmuramate:L-alanine ligase (ADP-forming) (rxn02286_c0), EC 6.3.2.8
   ATP + L-Alanine + UDP-MurNAc => H+ + ADP + Phosphate + UDP-N-acetylmuramoyl-L-alanine  (cytosol)
   Genes: k141_843_963_2129
   MetaNetX MNXR105039

3. UDP-N-acetylmuramoyl-L-alanine:D-glutamate ligase(ADP-forming) (rxn02008_c0), EC 6.3.2.9
   ATP + D-Glutamate + UDP-N-acetylmuramoyl-L-alanine => H+ + ADP + Phosphate + UDP-N-acetylmuramoyl-L-alanyl-D-glutamate  (cytosol)
   Genes: k141_1255_176_1282
   KEGG R02783; MetaNetX MNXR105038

4. UDP-N-acetylmuramoyl-L-alanyl-D-glutamate:(L)-meso-2,6-diaminoheptanedioate gamma-ligase (ADP-forming) (rxn02011_c0), EC 6.3.2.13
   ATP + meso-2,6-Diaminopimelate + UDP-N-acetylmuramoyl-L-alanyl-D-glutamate => H+ + ADP + Phosphate + UDP-N-acetylmuramoyl-L-alanyl-D-gamma-glutamyl-meso-2-6-diaminopimelate  (cytosol)
   Genes: k141_985_9_1136
   KEGG R02788; MetaNetX MNXR107722

5. UDP-N-acetyl-D-glucosamine:undecaprenyl-diphospho-N-acetylmuramoyl-L-alanyl-gamma-D-glutamyl-meso-2,6-diaminopimeloyl-D-alanyl-D-alanine 4-beta-N-acetylglucosaminlytransferase (rxn03408_c0), EC 2.4.1.227
   UDP-N-acetylglucosamine + Undecaprenyl-diphospho-N-acetylmuramoyl-L-alanyl-D-glutamyl-meso-2-6-diaminopimeloyl-D-alanyl-D-alanine <=> UDP + Undecaprenyl-diphospho-N-acetylmuramoyl--N-acetylglucosamine-L-ala-D-glu-meso-2-6-diaminopimeloyl-D-ala-D-ala  (cytosol)
   Genes: k141_1463_51_1025

6. UDP-N-acetyl-D-glucosamine:N-acetyl-alpha-D-muramyl(oyl-L-Ala-gamma-D-Glu-L-Lys-D-Ala-D-Ala)-diphosphoundecaprenol 4-beta-N-acetylglucosaminlytransferase (rxn03933_c0), EC 2.4.1.227
   UDP-N-acetylglucosamine + MurAc(oyl-L-Ala-D-gamma-Glu-L-Lys-D-Ala-D-Ala)-diphospho- undecaprenol <=> UDP + Undecaprenyl-diphospho-N-acetylmuramoyl-(N-acetylglucosamine)-L-alanyl-gamma-D-glutamyl-L-lysyl-D-alanyl-D-alanine  (cytosol)
   Genes: k141_1463_51_1025
   KEGG R05662, R06173; MetaNetX MNXR105036